Cell cycle organisation > cell cycle control > regulation > regulatory helicase (RTEL)
Fragaria vesca, MapMan bin assignment (PLAZA 5.0)

Identifier: 13.1.2.6
Parent bin: Cell cycle organisation > cell cycle control > regulation

Genes assigned to this bin (1):
- FvH4_6g31180
